Organism: Durio zibethinus
Source: MapMan bin assignment (PLAZA 5.0)

Genes assigned to this bin (1):
- Duzib093G0127

MapMan bin: RNA biosynthesis > RNA polymerase II-dependent transcription > transcription co-activation > MEDIATOR complex > middle module > component MED7
Identifier: 15.3.4.4.2.2
Parent bin: RNA biosynthesis > RNA polymerase II-dependent transcription > transcription co-activation > MEDIATOR complex > middle module
